Transport in Weissella kandleri DSM 20593
Subsystem of EMBL GEMs Weissella kandleri DSM 20593, a genome-scale metabolic model of Weissella kandleri DSM 20593. It holds 55 reactions and 40 genes.
The model file names no subsystems; reactions are grouped by the subsystem or pathway that their identifiers have in BiGG, VMH, KEGG or MetaCyc, so a group may be only a fragment of its pathway.

reaction | equation | compartment | EC | gene rule | PMID
L arabinitol transport via passive diffusion | L Arabinitol [extracellular space] <-> L Arabinitol [cytosol] | several | - | - | -
4 aminobenzoate extracellular to cytosol | 4-Aminobenzoate [extracellular space] <-> 4-Aminobenzoate [cytosol] | several | - | - | -
N acetyl D mannosamine proton symport | N-Acetyl-D-mannosamine [extracellular space] + H+ [extracellular space] -> N-Acetyl-D-mannosamine [cytosol] + H+ [cytosol] | several | - | - | -
L asparagine reversible transport via proton symport | L-Asparagine [extracellular space] + H+ [extracellular space] <-> L-Asparagine [cytosol] + H+ [cytosol] | several | - | - | -
Calcium efflux  via ABC system | ATP [cytosol] + Calcium [cytosol] + H2O [cytosol] -> ADP [cytosol] + H+ [cytosol] + Phosphate [cytosol] + Calcium [extracellular space] | several | 3.6.3, 3.6.3.8 | WP_057754519.1 | -
Cadmium transport out via ABC system | ATP [cytosol] + Cadmium [cytosol] + H2O [cytosol] -> ADP [cytosol] + H+ [cytosol] + Phosphate [cytosol] + Cadmium [extracellular space] | several | 3.6.3.46 | WP_083485519.1 | -
Cadminum transport out via antiport | Cadmium [cytosol] + H+ [extracellular space] + Potassium [extracellular space] -> H+ [cytosol] + Potassium [cytosol] + Cadmium [extracellular space] | several | - | WP_057753168.1 | -
Choline sulfate transport in via ABC system | ATP [cytosol] + H2O [cytosol] + Choline sulfate [extracellular space] -> ADP [cytosol] + H+ [cytosol] + Phosphate [cytosol] + Choline sulfate [cytosol] | several | - | - | -
Chloride transport via proton antiport (2:1) (periplasm) | H+ [cytosol] + 2 Chloride [extracellular space] <-> 2 Chloride [cytosol] + H+ [extracellular space] | several | - | - | -
Cobalt transport via ABC system | ATP [cytosol] + H2O [cytosol] + Co2+ [extracellular space] -> ADP [cytosol] + Co2+ [cytosol] + H+ [cytosol] + Phosphate [cytosol] | several | - | WP_057755590.1 and WP_057755593.1 and WP_057755595.1 | -
COAt | CoA [extracellular space] <-> CoA [cytosol] | several | - | - | -
Cytosine transport in via proton symport | Cytosine [extracellular space] + H+ [extracellular space] -> Cytosine [cytosol] + H+ [cytosol] | several | - | WP_057753946.1 | -
D-alanine transport via proton symport | D-Alanine [extracellular space] + H+ [extracellular space] <-> D-Alanine [cytosol] + H+ [cytosol] | several | - | WP_057755532.1 | -
D-serine transport via proton symport | H+ [extracellular space] + D-Serine [extracellular space] <-> H+ [cytosol] + D-Serine [cytosol] | several | - | WP_057755532.1 | -
Iron (II) transport via ABC system | ATP [cytosol] + H2O [cytosol] + Fe2+ [extracellular space] -> ADP [cytosol] + Fe2+ [cytosol] + H+ [cytosol] + Phosphate [cytosol] | several | - | WP_057756201.1 | -
Folate transport via proton simport | H+ [extracellular space] + Folate [extracellular space] <-> H+ [cytosol] + Folate [cytosol] | several | - | - | -
Fumarate reversible transport via symport | Fumarate [extracellular space] + H+ [extracellular space] <-> Fumarate [cytosol] + H+ [cytosol] | several | - | - | -
D gluconate transport via proton symport | H+ [extracellular space] + D Gluconate [extracellular space] -> H+ [cytosol] + D Gluconate [cytosol] | several | - | WP_057755369.1 | -
D-gluconate transport via proton symport, reversible | D-Gluconate [extracellular space] + H+ [extracellular space] <-> D-Gluconate [cytosol] + H+ [cytosol] | several | - | WP_057755369.1 | -
L-glutamine transport via ABC system | ATP [cytosol] + H2O [cytosol] + L-Glutamine [extracellular space] -> ADP [cytosol] + L-Glutamine [cytosol] + H+ [cytosol] + Phosphate [cytosol] | several | 3.6.3.21 | WP_057754474.1 and WP_057754477.1 and WP_057754479.1 and WP_057754482.1 | -
Glycine betaine transport via ABC system | ATP [cytosol] + H2O [cytosol] + Glycine betaine [extracellular space] -> ADP [cytosol] + Glycine betaine [cytosol] + H+ [cytosol] + Phosphate [cytosol] | several | - | WP_057756244.1 and WP_057756247.1 and WP_057756252.1 | -
Glycine betaine transport via proton symport, reversible | Glycine betaine [extracellular space] + H+ [extracellular space] <-> Glycine betaine [cytosol] + H+ [cytosol] | several | - | - | -
Glycerol transport via uniport (facilitated diffusion) | Glycerol [extracellular space] -> Glycerol [cytosol] | several | - | WP_057754884.1 | -
Hexadecanoate transport via proton symport | H+ [periplasm] + Hexadecanoate (n-C16:0) [periplasm] -> H+ [cytosol] + Hexadecanoate (n-C16:0) [cytosol] | several | - | - | -
Mercury transport | Hg2+ [extracellular space] <-> Hg2+ [cytosol] | several | - | WP_057753704.1 | -
L-histidine transport via ABC system | ATP [cytosol] + H2O [cytosol] + L-Histidine [extracellular space] -> ADP [cytosol] + H+ [cytosol] + L-Histidine [cytosol] + Phosphate [cytosol] | several | 3.6.3.21 | - | -
L isoleucine reversible transport via proton symport | H+ [extracellular space] + L-Isoleucine [extracellular space] <-> H+ [cytosol] + L-Isoleucine [cytosol] | several | - | WP_057754066.1 | -
L leucine reversible transport via proton symport | H+ [extracellular space] + L-Leucine [extracellular space] <-> H+ [cytosol] + L-Leucine [cytosol] | several | - | WP_057754066.1 | -
L-methionine transport via ABC system | ATP [cytosol] + H2O [cytosol] + L-Methionine [extracellular space] -> ADP [cytosol] + H+ [cytosol] + L-Methionine [cytosol] + Phosphate [cytosol] | several | - | - | -
Magnesium transport via ABC system | ATP [cytosol] + H2O [cytosol] + Magnesium [extracellular space] -> ADP [cytosol] + H+ [cytosol] + Magnesium [cytosol] + Phosphate [cytosol] | several | 3.6.3.2 | WP_057754095.1 | -
Magnesium transport in/out via permease (no H+) | Magnesium [extracellular space] -> Magnesium [cytosol] | several | - | WP_057753249.1 | -
Manganese transport in via proton symport | H+ [extracellular space] + Mn2+ [extracellular space] -> H+ [cytosol] + Mn2+ [cytosol] | several | - | WP_057755693.1 | -
Sodium proton antiporter (H:NA is 2) | Sodium [cytosol] + 2 H+ [extracellular space] -> 2 H+ [cytosol] + Sodium [extracellular space] | several | - | WP_083485566.1 | -
Octadecanoate transport via proton symport | H+ [periplasm] + Octadecanoate (n-C18:0) [periplasm] -> H+ [cytosol] + Octadecanoate (n-C18:0) [cytosol] | several | - | - | -
Octadecenoate transport via proton symport | H+ [periplasm] + Octadecenoate (n-C18:1) [periplasm] -> H+ [cytosol] + Octadecenoate (n-C18:1) [cytosol] | several | - | - | -
L phenylalanine reversible transport via proton symport | H+ [extracellular space] + L-Phenylalanine [extracellular space] <-> H+ [cytosol] + L-Phenylalanine [cytosol] | several | - | - | -
Phosphate transport via ABC system | ATP [cytosol] + H2O [cytosol] + Phosphate [extracellular space] -> ADP [cytosol] + H+ [cytosol] + 2 Phosphate [cytosol] | several | 3.6.3.27 | WP_057755925.1 or (WP_057755916.1 and WP_057755919.1 and WP_057755921.1 and WP_057755923.1 and WP_057755925.1) | -
D-ribose transport via ABC system | ATP [cytosol] + H2O [cytosol] + D-Ribose [extracellular space] -> ADP [cytosol] + H+ [cytosol] + Phosphate [cytosol] + D-Ribose [cytosol] | several | 3.6.3.17 | WP_057754011.1 and WP_057754013.1 | -
Riboflavin transport in via proton symport | H+ [extracellular space] + Riboflavin [extracellular space] -> H+ [cytosol] + Riboflavin [cytosol] | several | - | WP_057756258.1 | -
L serine reversible transport via proton symport | H+ [extracellular space] + L-Serine [extracellular space] <-> H+ [cytosol] + L-Serine [cytosol] | several | - | WP_057755532.1 | -
Spermidine transport via ABC system | ATP [cytosol] + H2O [cytosol] + Spermidine [extracellular space] -> ADP [cytosol] + H+ [cytosol] + Phosphate [cytosol] + Spermidine [cytosol] | several | 3.6.3.31 | WP_057754589.1 and WP_057754592.1 and WP_057754595.1 and WP_057754602.1 | -
Sulfate transport via ABC system | ATP [cytosol] + H2O [cytosol] + Sulfate [extracellular space] -> ADP [cytosol] + H+ [cytosol] + Phosphate [cytosol] + Sulfate [cytosol] | several | 3.6.3.25 | - | -
Thiamine transport via ABC system | ATP [cytosol] + H2O [cytosol] + Thiamin [extracellular space] -> ADP [cytosol] + H+ [cytosol] + Phosphate [cytosol] + Thiamin [cytosol] | several | - | - | -
Thymine transport inout via proton symport | H+ [extracellular space] + Thymine [extracellular space] <-> H+ [cytosol] + Thymine [cytosol] | several | - | - | -
L tryptophan reversible transport via proton symport | H+ [extracellular space] + L-Tryptophan [extracellular space] <-> H+ [cytosol] + L-Tryptophan [cytosol] | several | - | - | -
Tetradecanoate transport via proton symport | H+ [periplasm] + Tetradecanoate (n-C14:0) [periplasm] -> H+ [cytosol] + Tetradecanoate (n-C14:0) [cytosol] | several | - | - | -
L tyrosine reversible transport via proton symport | H+ [extracellular space] + L-Tyrosine [extracellular space] <-> H+ [cytosol] + L-Tyrosine [cytosol] | several | - | - | -
Urate permease | H+ [extracellular space] + Urate [extracellular space] <-> H+ [cytosol] + Urate [cytosol] | several | - | WP_057754849.1 | -
L valine reversible transport via proton symport | H+ [extracellular space] + L-Valine [extracellular space] <-> H+ [cytosol] + L-Valine [cytosol] | several | - | WP_057754066.1 | -
Xanthine transport in via proton symport | H+ [extracellular space] + Xanthine [extracellular space] -> H+ [cytosol] + Xanthine [cytosol] | several | - | WP_057754849.1 | -
D-xylose transport in via proton symport | H+ [extracellular space] + D-Xylose [extracellular space] -> H+ [cytosol] + D-Xylose [cytosol] | several | - | WP_057753602.1 | -
Copper transport via ABC system | ATP [cytosol] + H2O [cytosol] + Cu2+ [extracellular space] -> ADP [cytosol] + Cu2+ [cytosol] + H+ [cytosol] + Phosphate [cytosol] | several | 3.6.3.4 | - | -
Copper export via ATPase | ATP [cytosol] + Cu2+ [cytosol] + H2O [cytosol] -> ADP [cytosol] + H+ [cytosol] + Phosphate [cytosol] + Cu2+ [extracellular space] | several | 3.6.3.4 | WP_057754527.1 or WP_057754899.1 | -
Zinc transport out via antiport | Zinc [cytosol] + H+ [extracellular space] + Potassium [extracellular space] -> H+ [cytosol] + Potassium [cytosol] + Zinc [extracellular space] | several | - | WP_057753168.1 | -
Zinc transport via ABC system | ATP [cytosol] + H2O [cytosol] + Zinc [extracellular space] -> ADP [cytosol] + H+ [cytosol] + Phosphate [cytosol] + Zinc [cytosol] | several | 3.6.3.5 | - | -

Genes: WP_057754519.1, WP_083485519.1, WP_057753168.1, WP_057755590.1, WP_057755593.1, WP_057755595.1, WP_057753946.1, WP_057754527.1, WP_057754899.1, WP_057755532.1, WP_057756201.1, WP_057755369.1, WP_057754474.1, WP_057754477.1, WP_057754479.1, WP_057754482.1, WP_057756244.1, WP_057756247.1, WP_057756252.1, WP_057754884.1, WP_057753704.1, WP_057754066.1, WP_057754095.1, WP_057753249.1, WP_057755693.1, WP_083485566.1, WP_057755925.1, WP_057755916.1, WP_057755919.1, WP_057755921.1, WP_057755923.1, WP_057754011.1, WP_057754013.1, WP_057756258.1, WP_057754589.1, WP_057754592.1, WP_057754595.1, WP_057754602.1, WP_057754849.1, WP_057753602.1